L-lysine degradation via saccharopine pathway in Kaustia mangrovi

Class: Amino-acid degradation. Proteins placed by automatic annotation (unreviewed entries).

Sub-pathway: glutaryl-CoA from L-lysine
Step 6 of 6: dihydrolipoyllysine-residue succinyltransferase (EC 2.3.1.61). Genes: odhB (HW532_07700, A0A7S8C3A9)
  N(6)-[(R)-dihydrolipoyl]-L-lysyl-[protein] + succinyl-CoA = N(6)-[(R)-S(8)-succinyldihydrolipoyl]-L-lysyl-[protein] + CoA [RHEA:15213]
